L-lysine biosynthesis via DAP pathway in Winogradskyella arenosi

Class: Amino-acid biosynthesis. Proteins placed by automatic annotation (unreviewed entries).

Sub-pathway: (S)-tetrahydrodipicolinate from L-aspartate
Step 1 of 4: aspartate kinase (EC 2.7.2.4). Genes: DFQ08_101528 (A0A368ZIX5), DFQ08_101583 (A0A368ZLM4)
  L-aspartate + ATP = 4-phospho-L-aspartate + ADP [RHEA:23776]
Step 1 of 4: aspartate kinase (EC 2.7.2.4); homoserine dehydrogenase (EC 1.1.1.3). Genes: DFQ08_102744 (A0A368ZGU8)
  L-aspartate + ATP = 4-phospho-L-aspartate + ADP [RHEA:23776]
  L-homoserine + NAD(+) = L-aspartate 4-semialdehyde + NADH + H(+) [RHEA:15757]
  L-homoserine + NADP(+) = L-aspartate 4-semialdehyde + NADPH + H(+) [RHEA:15761]
Step 2 of 4: aspartate-semialdehyde dehydrogenase (EC 1.2.1.11). Genes: asd (DFQ08_101485, A0A368ZKL3)
  L-aspartate 4-semialdehyde + phosphate + NADP(+) = 4-phospho-L-aspartate + NADPH + H(+) [RHEA:24284]
Step 3 of 4: 4-hydroxy-tetrahydrodipicolinate synthase (EC 4.3.3.7). Genes: dapA (DFQ08_104295, A0A368ZIB2)
  L-aspartate 4-semialdehyde + pyruvate = (2S,4S)-4-hydroxy-2,3,4,5-tetrahydrodipicolinate + H2O + H(+) [RHEA:34171]
Step 4 of 4: 4-hydroxy-tetrahydrodipicolinate reductase (EC 1.17.1.8). Genes: dapB (DFQ08_102304, A0A368ZFH3)
  (S)-2,3,4,5-tetrahydrodipicolinate + NAD(+) + H2O = (2S,4S)-4-hydroxy-2,3,4,5-tetrahydrodipicolinate + NADH + H(+) [RHEA:35323]
  (S)-2,3,4,5-tetrahydrodipicolinate + NADP(+) + H2O = (2S,4S)-4-hydroxy-2,3,4,5-tetrahydrodipicolinate + NADPH + H(+) [RHEA:35331]

Sub-pathway: DL-2,6-diaminopimelate from LL-2,6-diaminopimelate
Step 1 of 1: diaminopimelate epimerase (EC 5.1.1.7). Genes: dapF (DFQ08_104322, A0A368ZD60)
  (2S,6S)-2,6-diaminopimelate = meso-2,6-diaminopimelate [RHEA:15393]

Sub-pathway: L-lysine from DL-2,6-diaminopimelate
Step 1 of 1: diaminopimelate decarboxylase (EC 4.1.1.20). Genes: lysA (DFQ08_102211, A0A368ZIS2)
  meso-2,6-diaminopimelate + H(+) = L-lysine + CO2 [RHEA:15101]
